Organism: Egretta garzetta. Proteins placed by automatic annotation (unreviewed entries).

Member: dihydropyrimidine dehydrogenase (NADP(+)) (EC 1.3.1.2). Genes: Z169_02301 (A0A091JR74)
  5,6-dihydrothymine + NADP(+) = thymine + NADPH + H(+) [RHEA:58284]
  5,6-dihydrouracil + NADP(+) = uracil + NADPH + H(+) [RHEA:18093]

Pathway: beta-alanine biosynthesis (amino-acid biosynthesis) in Egretta garzetta.
